Target: Spag8
Organism: Rattus norvegicus (translated from human by orthology)
Identifier: F7EV11

Regulation collected from pathway and interaction resources:
- Binding partners, no direction known: A6J690 [HPRD, SPIKE; PMID 16713569]; Cfp [HuRI, IntAct; PMID 32296183]; Pitx1 [HuRI, IntAct; PMID 24722188, 32296183]; Tekt3 [HuRI, IntAct; PMID 32296183]